Organism: Otariodibacter oris Baika1, genome GCF_009684715.1 (Gammaproteobacteria); 1 of 7 orthologous groups of one pathway present.

- DotG, Type IVB secretion/DNA transfer system protein DotG/IcmE, contains pentapeptide repeats (COG1357): A6A10_RS01095 (WP_121123198.1, 422 aa)
Not found in this genome: DotC (COG6034), DotD (COG6035), DotE (COG6036), DotF (COG6037), DotH (COG6038), DotN (COG6039)

Pathway or system: Type IVB secretion/DNA transfer system.
